signalling > receptor kinases
Chlamydomonas reinhardtii, MapMan bin assignment (MapMan 3, JGI v5.5)

Identifier: 30.2
Parent bin: signalling
Child terms with annotated genes: signalling > receptor kinases > leucine rich repeat IV;signalling (1); signalling > receptor kinases > leucine rich repeat VIII (8); signalling > receptor kinases > wheat LRK10 like;minor CHO metabolism (2); signalling > receptor kinases > S-locus glycoprotein like;protein (3); signalling > receptor kinases > DUF 26 (4); signalling > receptor kinases > leucine rich repeat XII (4); signalling > receptor kinases > leucine rich repeat XII;signalling (11); signalling > receptor kinases > leucine rich repeat XI (6); signalling > receptor kinases > misc;signalling (4); signalling > receptor kinases > leucine rich repeat VII;signalling (4); signalling > receptor kinases > leucine rich repeat XI;signalling (1); signalling > receptor kinases > DUF 26;protein (1); signalling > receptor kinases > wheat LRK10 like;protein (2); signalling > receptor kinases > wall associated kinase;protein (1); signalling > receptor kinases > DUF 26;RNA (1); signalling > receptor kinases > extensin;protein (1); signalling > receptor kinases > RKF3 like;protein (1)

signalling > receptor kinases > leucine rich repeat IV;signalling (1):
CHLRE_07g318551v5

signalling > receptor kinases > leucine rich repeat VIII (8):
CHLRE_12g554051v5, CHLRE_19g750647v5, CHLRE_02g087850v5, CHLRE_12g525300v5, CHLRE_07g339850v5, CHLRE_04g227600v5, CHLRE_07g340250v5, CHLRE_10g462050v5

signalling > receptor kinases > wheat LRK10 like;minor CHO metabolism (2):
- CHLRE_12g517000v5 (uncharacterized protein)
- CHLRE_07g339900v5 (uncharacterized protein)

signalling > receptor kinases > S-locus glycoprotein like;protein (3):
- CHLRE_11g467588v5 (uncharacterized protein)
- CHLRE_11g467589v5 (uncharacterized protein)
- CHLRE_17g696900v5 (uncharacterized protein)

signalling > receptor kinases > DUF 26 (4):
- CHLRE_03g145167v5 (uncharacterized protein)
- CHLRE_03g183950v5 (uncharacterized protein)
- CHLRE_03g186800v5 (uncharacterized protein)
- CHLRE_16g673450v5 (uncharacterized protein)

signalling > receptor kinases > leucine rich repeat XII (4):
CHLRE_17g737351v5 CHLRE_17g708901v5 CHLRE_16g689851v5 CHLRE_12g491952v5

signalling > receptor kinases > leucine rich repeat XII;signalling (11):
CHLRE_02g092150v5 CHLRE_10g427800v5 CHLRE_12g502901v5 CHLRE_12g511950v5 CHLRE_13g584450v5 CHLRE_16g682550v5 CHLRE_17g705250v5 CHLRE_17g708950v5 CHLRE_17g737400v5 CHLRE_17g737525v5 CHLRE_17g737702v5

signalling > receptor kinases > leucine rich repeat XI (6):
CHLRE_04g231614v5 CHLRE_13g569550v5 CHLRE_06g269200v5 CHLRE_06g311750v5 CHLRE_06g297082v5 CHLRE_01g054100v5

signalling > receptor kinases > misc;signalling (4):
CHLRE_09g401800v5, CHLRE_01g040450v5, CHLRE_01g012950v5, CHLRE_09g401850v5

signalling > receptor kinases > leucine rich repeat VII;signalling (4):
CHLRE_04g216050v5, CHLRE_03g144324v5, CHLRE_10g435750v5, CHLRE_17g741150v5

signalling > receptor kinases > leucine rich repeat XI;signalling (1):
CHLRE_17g715200v5

signalling > receptor kinases > DUF 26;protein (1):
- CHLRE_02g142466v5 (uncharacterized protein)

signalling > receptor kinases > wheat LRK10 like;protein (2):
- CHLRE_02g087750v5 (uncharacterized protein)
- CHLRE_02g087800v5 (uncharacterized protein)

signalling > receptor kinases > wall associated kinase;protein (1):
- CHLRE_02g104201v5 (uncharacterized protein)

signalling > receptor kinases > DUF 26;RNA (1):
CHLRE_01g045850v5

signalling > receptor kinases > extensin;protein (1):
- CHLRE_12g517600v5 (uncharacterized protein)

signalling > receptor kinases > RKF3 like;protein (1):
CHLRE_12g545950v5
